Chromatin organisation > nucleosome remodeling > other chromatin remodeling activities > SMARCAL1-like group > chromatin remodeling factor (SMARCAL1)
Solanum lycopersicum, MapMan bin assignment (MapMan store resource 539)

Identifier: 12.4.8.4.1
Parent bin: Chromatin organisation > nucleosome remodeling > other chromatin remodeling activities > SMARCAL1-like group

Genes assigned to this bin (1):
- LOC101251457 (uncharacterized LOC101251457)
